L-proline biosynthesis in Celeribacter marinus

Class: Amino-acid biosynthesis. Proteins placed by automatic annotation (unreviewed entries).

Sub-pathway: L-glutamate 5-semialdehyde from L-glutamate
Step 1 of 2: glutamate 5-kinase (EC 2.7.2.11). Genes: proB (IMCC12053_568, A0A0P0A9K1)
  L-glutamate + ATP = L-glutamyl 5-phosphate + ADP [RHEA:14877]
Step 2 of 2: glutamate-5-semialdehyde dehydrogenase (EC 1.2.1.41). Genes: proA (IMCC12053_567, A0A0N9ZFN1)
  L-glutamate 5-semialdehyde + phosphate + NADP(+) = L-glutamyl 5-phosphate + NADPH + H(+) [RHEA:19541]

Sub-pathway: L-proline from L-glutamate 5-semialdehyde
Step 1 of 1: pyrroline-5-carboxylate reductase (EC 1.5.1.2). Genes: proC (IMCC12053_1098, A0A0N9ZF42)
  L-proline + NADP(+) = (S)-1-pyrroline-5-carboxylate + NADPH + 2 H(+) [RHEA:14109]
  L-proline + NAD(+) = (S)-1-pyrroline-5-carboxylate + NADH + 2 H(+) [RHEA:14105]
